Xenobiotics metabolism in Lysinibacillus fusiformis ZC1
Subsystem of AGORA2 Lysinibacillus fusiformis ZC1, a genome-scale metabolic model of Lysinibacillus fusiformis ZC1, version 2.01. It holds 44 reactions and 45 genes.
Reactions are grouped by the subsystem they have in other AGORA2 strains.

- Aldophosphamide + H+ + NADH <-> Alcophosphamide + NAD+ in the cytoplasm. alcophosphamide:NAD+ oxidoreductase, encoded by WP_004226990.1 or BFZC1_RS16960 or BFZC1_RS08340 or BFZC1_RS05085 or BFZC1_RS00865 or WP_004226138.1 or WP_004231442.1 or BFZC1_RS10915 or WP_004224634.1.
- 1,4-Benzenedicarboxylic acid + H+ + NADH + O2 -> (3S,4R)-3,4-Dihydroxycyclohexa-1,5-diene-1,4-dicarboxylate + NAD+ in the cytoplasm. benzene-1,4-dicarboxylate, NADH:oxygen oxidoreductase, encoded by WP_004231846.1.
- H2O + NAD+ + o-Formylbenzoic acid <-> 2 H+ + NADH + Phthalate in the cytoplasm. 2-carboxybenzaldehyde dehydrogenase, encoded by WP_004224956.1 or BFZC1_RS01695.
- 2-Hydroxy-6-oxo-6-(2-carboxyphenyl)-hexa-2,4-dienoate + H2O <-> H+ + 2-Oxopent-4-enoate + Phthalate in the cytoplasm. 2-Hydroxy-6-oxo-6-(2-carboxyphenyl)-hexa-2,4-dienoate hydrolase, encoded by BFZC1_RS16660.
- 2-Hydroxy-6-oxo-(2-aminophenyl)-hexa-2,4-dienoate + H2O <-> anthranilate + H+ + 2-Oxopent-4-enoate in the cytoplasm. 2-Hydroxy-6-oxo-(2-aminophenyl)-hexa-2,4-dienoate benzoylhydrolase, encoded by BFZC1_RS16660.
- 2-Hydroxy-6-oxo-octa-2,4-dienoate + H2O <-> H+ + 2-Oxopent-4-enoate + Propionate in the cytoplasm. 2-Hydroxy-6-oxo-octa-2,4-dienoate acylhydrolase, encoded by BFZC1_RS16660.
- Cyclohexylamine + H2O + O2 -> Cyclohexanone + Hydrogen peroxide + Ammonium in the cytoplasm. Cyclohexylamine:oxygen oxidoreductase (deaminating), encoded by WP_004227780.1 or BFZC1_RS08315.
- H2O + 2,5-Pyrroledione <-> H+ + Maleamate in the cytoplasm. cyclic-imide amidohydrolase (decyclicizing), encoded by BFZC1_RS20415 or WP_004232747.1.
- cis-3-Chloro-2-propene-1-ol + NAD+ <-> cis-3-Chloroallyl aldehyde + H+ + NADH in the cytoplasm. cis-3-Chloro-2-propene-1-ol:NAD+ oxidoreductase, encoded by BFZC1_RS10915 or WP_004224634.1 or BFZC1_RS08340 or BFZC1_RS16960 or WP_004226990.1 or BFZC1_RS05085 or WP_004231442.1 or WP_004226138.1 or BFZC1_RS00865.
- Cyclopropylmelamine + H2O + H+ <-> N-Cyclopropylammeline + Ammonium in the cytoplasm. Cyromazine hydrolase, encoded by BFZC1_RS06540.
- N-Cyclopropylammeline + H2O + H+ <-> N-Cyclopropylammelide + Ammonium in the cytoplasm. N-Cyclopropylammeline Hydrolase, encoded by BFZC1_RS06540.
- N-Cyclopropylammelide + H2O + H+ <-> Cyanuric acid + Cyclopropylamine in the cytoplasm. N-Cyclopropylammelide Hydrolase, encoded by BFZC1_RS06540.
- 3,4-Dichloroaniline + Malonyl-CoA <-> N-(3,4-Dichlorophenyl)-malonamate + CoA in the cytoplasm. Malonyl-CoA:3,4-dichloroaniline N-malonyltransferase, encoded by BFZC1_RS15540 or WP_004230858.1.
- Dichloromethane + H2O <-> 2 Hydrochloric Acid + formaldehyde in the cytoplasm. Dichloromethane chloride-lyase (chloride-hydrolysing), encoded by BFZC1_RS22315 or BFZC1_RS07515 or BFZC1_RS09365.
- formaldehyde + Mycothiol + NAD+ <-> H+ + NADH + S-Formylmycothiol in the cytoplasm. formaldehyde:NAD+ oxidoreductase (mycothiol-formylating), encoded by WP_004224956.1 or BFZC1_RS01695.
- 5,6-Dihydro-5-fluorouracil + H2O <-> alpha-Fluoro-beta-ureidopropionic acid + H+ in the cytoplasm. 5,6-dihydro-5-fluorouracil amidohydrolase, encoded by BFZC1_RS02420 or BFZC1_RS05840 or BFZC1_RS11955.
- 5-Deoxy-5-fluorocytidine + H2O + H+ <-> 5-Deoxy-5-fluorouridine + Ammonium in the cytoplasm. 5-deoxy-5-fluorocytidine aminohydrolase, encoded by BFZC1_RS16285.
- 5-Fluorodeoxyuridine + ATP <-> 5-Fluorodeoxyuridine monophosphate + ADP in the cytoplasm. ATP:5-fluorodeoxyuridine 5-phosphotransferase, encoded by WP_004228371.1.
- 5-Fluorouracil + H+ + 5-Phospho-alpha-D-ribose 1-diphosphate <-> 5-Fluorouridine monophosphate + Diphosphate in the cytoplasm. 5-fluorouridine monophosphate:diphosphate phospho-alpha-D-ribosyl-transferase, encoded by BFZC1_RS04285 or WP_004225733.1.
- ATP + Guanidinoethyl methyl phosphate <-> ADP + H+ + N-Phosphoguanidinoethyl methyl phosphate in the cytoplasm. ATP:guanidinoethyyl-methyl-phosphate phosphotransferase, encoded by BFZC1_RS00830 or WP_004225596.1.
- 4-Hydroxybenzoylformate + H+ <-> 4-Hydroxybenzaldehyde (iJN746) + CO2 in the cytoplasm. 4-Hydroxybenzoylformate carboxy-lyase, encoded by BFZC1_RS12310 or BFZC1_RS01335.
- Chloral Hydrate + H+ + NADH -> Trichloroethanol + H2O + NAD+ in the cytoplasm. Trichloroethanol:NAD+ Oxidoreductase (EC 1.1.1.1), encoded by WP_004224634.1 or BFZC1_RS10915 or BFZC1_RS00865 or WP_004226138.1 or WP_004231442.1 or BFZC1_RS05085 or BFZC1_RS16960 or WP_004226990.1 or BFZC1_RS08340.
- 2-Hydroxy-4-hydroxymethyl-benzaldehyde + H2O + NAD+ <-> 4-Hydroxymethylsalicylate + 2 H+ + NADH in the cytoplasm. 4-Hydroxymethylsalicylaldehyde: NAD+ Oxidoreductase, encoded by WP_004224956.1 or BFZC1_RS01695.
- 1-Hydroxy-2-naphthaldehyde + H2O + NAD+ <-> 1-Hydroxy-2-naphthoate + 2 H+ + NADH in the cytoplasm. 1-Hydroxy-2-naphthaldehyde: NAD+ Oxidoreductase, encoded by WP_004224956.1 or BFZC1_RS01695.
- 4-Hydroxy-5-phenyltetrahydro-1,3-oxazin-2-one + NAD+ <-> 5-Phenyl-1,3-oxazinane-2,4-dione + H+ + NADH in the cytoplasm. 4-hydroxy-5-phenyltetrahydro-1,3-oxazin-2-one:NAD+ oxidoreductase, encoded by BFZC1_RS05085 or BFZC1_RS08340 or WP_004226990.1 or BFZC1_RS16960 or WP_004226138.1 or WP_004231442.1 or BFZC1_RS00865 or BFZC1_RS10915 or WP_004224634.1.
- Isopenicillin N <-> Penicillin N in the cytoplasm. Isopenicillin N epimerase, encoded by WP_004224305.1.
- 4-Isopropenyl-2-ketocyclohexane-1-carboxyl-CoA + H2O <-> 3-Isopropenylpimelyl-CoA + H+ in the cytoplasm. 4-Isopropenyl-2-oxy-cyclohexanecarboxyl-CoA Hydrolase, encoded by BFZC1_RS16660.
- ATP + Deoxy-5-methylcytidylate <-> 5-Methyldeoxycytidine diphosphate + ADP in the cytoplasm. ATP:5-methyldeoxycytidine-5-phosphate phosphotransferase, encoded by WP_004269260.1.
- H2O + 2-Hydroxy-3-methylbenzaldehyde + NAD+ <-> 3-Methylsalicylate + 2 H+ + NADH in the cytoplasm. 3-Methylsalicylaldehyde: NAD+ Oxidoreductase, encoded by BFZC1_RS01695 or WP_004224956.1.
- 1-Naphthaldehyde + H2O + NAD+ <-> alpha-Naphthoic acid + 2 H+ + NADH in the cytoplasm. 1-Naphthaldehyde: NAD+ Oxidoreductase, encoded by WP_004224956.1 or BFZC1_RS01695.
- 2-Naphthaldehyde + H2O + NAD+ <-> beta-Naphthoic acid + 2 H+ + NADH in the cytoplasm. 2-Naphthaldehyde: NAD+ Oxidoreductase, encoded by BFZC1_RS01695 or WP_004224956.1.
- 6-Ketoxycyclohex-1-ene-1-carboxyl-CoA + 2 H2O <-> 3-Hydroxypimelyl-CoA + H+ in the cytoplasm. 6-oxocyclohex-1-ene-1-carbonyl-CoA hydrolase (decyclizing), encoded by BFZC1_RS16660.
- 6-Oxo-2-hydroxy-7-(4-chlorophenyl)-3,8,8-trichloroocta-2E,4E,7E- trienoate + H2O <-> 2-(4-Chlorophenyl)-3,3-dichloropropenoate + H+ + 2-Hydroxy-3-chloropenta-2,4-dienoate in the cytoplasm. 6-Oxo-2-hydroxy-7-(4-chlorophenyl)-3,8,8-trichloroocta-2E,4E,7E-trienoate hydrolase, encoded by BFZC1_RS16660.
- H2O + Penicillin <-> H+ + Penicilloic acid in the cytoplasm. Penicillin hydrolase, encoded by BFZC1_RS11955 or BFZC1_RS05840 or BFZC1_RS02420.
- H2O + Pentanamide <-> Valeric Acid + Ammonium in the cytoplasm. Pentanamide amidohydrolase, encoded by WP_004269342.1.
- H2O + Penicillin G -> Benzylpenicilloic acid + H+ in the cytoplasm. Penicillin G Hydrolase, encoded by BFZC1_RS02420 or BFZC1_RS05840 or BFZC1_RS11955.
- H2O + Paraoxon <-> 4-nitrophenolate + Diethylphosphoric acid + H+ in the cytoplasm. Paraoxon Hydrolase, encoded by WP_004224722.1 or BFZC1_RS01100.
- H2O + Parathion <-> 4-nitrophenolate + Diethylthiophosphoric acid + H+ in the cytoplasm. Parathion Hydrolase, encoded by BFZC1_RS01100 or WP_004224722.1.
- 2-Phenyl-1,3-propanediol monocarbamate + NAD+ <-> 3-Carbamoyl-2-phenylpropionaldehyde + H+ + NADH in the cytoplasm. 2-phenyl-1,3-propanediol monocarbamate:NAD+ oxidoreductase, encoded by WP_004224634.1 or BFZC1_RS10915 or BFZC1_RS00865 or WP_004231442.1 or WP_004226138.1 or BFZC1_RS05085 or WP_004226990.1 or BFZC1_RS16960 or BFZC1_RS08340.
- ATP + Streptomycin <-> ADP + Streptomycin 6-phosphate in the cytoplasm. ATP:streptomycin 6-phosphotransferase, encoded by BFZC1_RS22815.
- Styrene oxide <-> phenylacetaldehyde in the cytoplasm. Styrene-oxide isomerase, encoded by WP_004231303.1.
- NAD+ + trans-3-Chloro-2-propene-1-ol <-> H+ + NADH + trans-3-Chloroallyl aldehyde in the cytoplasm. trans-3-Chloro-2-propene-1-ol:NAD+ oxidoreductase, encoded by WP_004224634.1 or BFZC1_RS10915 or WP_004226138.1 or WP_004231442.1 or BFZC1_RS00865 or BFZC1_RS08340 or BFZC1_RS16960 or WP_004226990.1 or BFZC1_RS05085.
- 6-Thioinosine 5-monophosphate + H2O + NAD+ <-> 6-Thioxanthine 5-monophosphate + H+ + NADH in the cytoplasm. 6-thioinosine 5-monophosphate:NAD+ oxidoreductase, encoded by WP_004233999.1.
- ATP + Viomycin <-> ADP + H+ + O-Phosphoviomycin in the cytoplasm. ATP:viomycin O-phosphotransferase, encoded by BFZC1_RS06885 or WP_004225701.1 or WP_004225176.1.

Genes: WP_004226990.1, BFZC1_RS16960, BFZC1_RS08340, BFZC1_RS05085, BFZC1_RS00865, WP_004226138.1, WP_004231442.1, BFZC1_RS10915, WP_004224634.1, WP_004231846.1, WP_004224956.1, BFZC1_RS01695, WP_004227780.1, BFZC1_RS08315, BFZC1_RS20415, WP_004232747.1, BFZC1_RS06540, BFZC1_RS15540, WP_004230858.1, BFZC1_RS22315, BFZC1_RS07515, BFZC1_RS09365, BFZC1_RS02420, BFZC1_RS05840, BFZC1_RS11955, BFZC1_RS16285, WP_004228371.1, BFZC1_RS04285, WP_004225733.1, BFZC1_RS00830, WP_004225596.1, BFZC1_RS12310, BFZC1_RS01335, BFZC1_RS16660, WP_004224305.1, WP_004269260.1, WP_004269342.1, WP_004224722.1, BFZC1_RS01100, BFZC1_RS22815, WP_004231303.1, WP_004233999.1, BFZC1_RS06885, WP_004225701.1, WP_004225176.1